Organism: Halodesulfurarchaeum formicicum. Proteins placed by automatic annotation (unreviewed entries).

Sub-pathway: AMP from ADP
Step 1 of 1: adenylate kinase (EC 2.7.4.3). Genes: adk (HSR6_0444, A0A1D8S2S4)
  AMP + ATP = 2 ADP [RHEA:12973]

Pathway: AMP biosynthesis via salvage pathway (purine metabolism) in Halodesulfurarchaeum formicicum.
